Pyridoxal 5'-phosphate biosynthesis in Streptomyces katrae

Class: Cofactor biosynthesis. Proteins placed by automatic annotation (unreviewed entries).

Member: pyridoxal 5'-phosphate synthase (glutamine hydrolyzing) (EC 4.3.3.6). Genes: pdxS (VR44_14390, A0A0F4JH91)
  aldehydo-D-ribose 5-phosphate + D-glyceraldehyde 3-phosphate + L-glutamine = pyridoxal 5'-phosphate + L-glutamate + phosphate + 3 H2O + H(+) [RHEA:31507]
Member: pyridoxal 5'-phosphate synthase (glutamine hydrolyzing) (EC 4.3.3.6); glutaminase (EC 3.5.1.2). Genes: pdxT (VR44_14385, A0A0F4JHE2)
  aldehydo-D-ribose 5-phosphate + D-glyceraldehyde 3-phosphate + L-glutamine = pyridoxal 5'-phosphate + L-glutamate + phosphate + 3 H2O + H(+) [RHEA:31507]
  L-glutamine + H2O = L-glutamate + NH4(+) [RHEA:15889]
